Hormone signaling, transport, and metabolism

Organism: Lolium perenne
Source: Plant Reactome R-LPR-2744341

Inferred computationally, by protein orthology, from the curated rice pathway; names of forms and residue numbers follow that pathway's proteins.

Part of: Metabolism and regulation
Sub-pathways:
- Strigolactone biosynthesis (followed by: Strigolactone signaling)
- Strigolactone signaling
- IAA biosynthesis I
- IAA biosynthesis II
- IAA biosynthesis VI (via indole-3-acetamide)
- Brassinosteroid biosynthesis II
- Cytokinins 7-N-glucoside biosynthesis
- Cytokinins 9-N-glucoside biosynthesis
- Cytokinins-O-glucoside biosynthesis
- Jasmonic acid biosynthesis
- Jasmonic acid signaling
- GA12 biosynthesis
- Gibberellin biosynthesis I (non C-3, non C-13 hydroxylation)
- Gibberellin biosynthesis II (early C-3 hydroxylation)
- Gibberellin biosynthesis III (early C-13 hydroxylation)
- ABA biosynthesis and mediated signaling
- Abscisic acid homeostasis
- Ethylene biosynthesis and signaling
- Brassinosteroid signaling
- Gibberellin signaling
- Salicylic acid signaling
- Auxin signalling
- Auxin transport

Genes (sub-pathways included) (306): KYUSg_chr1.11812, KYUSg_chr1.17840, KYUSg_chr1.26004, KYUSg_chr1.28607, KYUSg_chr1.33954, KYUSg_chr1.34224, KYUSg_chr1.38494, KYUSg_chr1.39852, KYUSg_chr1.41667, KYUSg_chr1.681, KYUSg_chr2.12471, KYUSg_chr2.14404, KYUSg_chr2.16046, KYUSg_chr2.16127, KYUSg_chr2.32016, KYUSg_chr2.32987, KYUSg_chr2.3419, KYUSg_chr2.34332, KYUSg_chr2.43552, KYUSg_chr2.45639, KYUSg_chr2.47029, KYUSg_chr2.49443, KYUSg_chr2.52074, KYUSg_chr2.55449, KYUSg_chr3.11427, KYUSg_chr3.14314, KYUSg_chr3.15480, KYUSg_chr3.17597, KYUSg_chr3.180, KYUSg_chr3.19805, KYUSg_chr3.19923, KYUSg_chr3.20357, KYUSg_chr3.24960, KYUSg_chr3.25805, KYUSg_chr3.26557, KYUSg_chr3.26871, KYUSg_chr3.29084, KYUSg_chr3.30453, KYUSg_chr3.34162, KYUSg_chr3.34612, KYUSg_chr3.35705, KYUSg_chr3.35917, KYUSg_chr3.36694, KYUSg_chr3.37385, KYUSg_chr3.37556, KYUSg_chr3.37910, KYUSg_chr3.42381, KYUSg_chr3.47160, KYUSg_chr3.49044, KYUSg_chr3.4960, KYUSg_chr3.9265, KYUSg_chr4.10928, KYUSg_chr4.12965, KYUSg_chr4.14668, KYUSg_chr4.15879, KYUSg_chr4.17657, KYUSg_chr4.20885, KYUSg_chr4.26765, KYUSg_chr4.26853, KYUSg_chr4.27306, KYUSg_chr4.28391, KYUSg_chr4.29752, KYUSg_chr4.30461, KYUSg_chr4.30490, KYUSg_chr4.3251, KYUSg_chr4.33828, KYUSg_chr4.34383, KYUSg_chr4.36780, KYUSg_chr4.37129, KYUSg_chr4.42445, KYUSg_chr4.4494, KYUSg_chr4.46507, KYUSg_chr4.48456, KYUSg_chr4.49692, KYUSg_chr4.54947, KYUSg_chr4.6094, KYUSg_chr4.7925, KYUSg_chr4.8989, KYUSg_chr5.19779, KYUSg_chr5.20821, KYUSg_chr5.21091, KYUSg_chr5.22348, KYUSg_chr5.29021, KYUSg_chr5.29898, KYUSg_chr5.36503, KYUSg_chr5.3717, KYUSg_chr5.9234, KYUSg_chr6.10277, KYUSg_chr6.15005, KYUSg_chr6.1887, KYUSg_chr6.21196, KYUSg_chr6.21690, KYUSg_chr6.21694, KYUSg_chr6.23072, KYUSg_chr6.23538, KYUSg_chr6.23697, KYUSg_chr6.25344, KYUSg_chr6.25940, KYUSg_chr6.28476, KYUSg_chr6.5913, KYUSg_chr6.6135, KYUSg_chr7.11879, KYUSg_chr7.11886, KYUSg_chr7.12103, KYUSg_chr7.12354, KYUSg_chr7.14961, KYUSg_chr7.15351, KYUSg_chr7.17773, KYUSg_chr7.19797, KYUSg_chr7.2400, KYUSg_chr7.25080, KYUSg_chr7.27800, KYUSg_chr7.27825, KYUSg_chr7.37144, KYUSg_chr7.38126, KYUSg_chr7.39647, KYUSg_chr7.41223, KYUSg_chr7.5853, KYUSg_chr7.8201, KYUSg_contig_1181.1032, KYUSg_contig_1253.1100, KYUSg_scaffold_1700.644, KYUSg_scaffold_2697.254, KYUSg_scaffold_3611.262, LOC127292200, LOC127292206, LOC127292476, LOC127292925, LOC127292988, LOC127293061, LOC127293196, LOC127293235, LOC127293360, LOC127293692, LOC127293837, LOC127294789, LOC127294827, LOC127294905, LOC127295444, LOC127295799, LOC127295800, LOC127295801, LOC127296050, LOC127296136, LOC127296676, LOC127296736, LOC127296979, LOC127297187, LOC127297210, LOC127298316, LOC127298317, LOC127298549, LOC127298553, LOC127299071, LOC127299131, LOC127299343, LOC127299492, LOC127300178, LOC127300395, LOC127300907, LOC127301167, LOC127301374, LOC127301376, LOC127301431, LOC127301563, LOC127301565, LOC127301742, LOC127301783, LOC127301787, LOC127301789, LOC127302104, LOC127302422, LOC127302626, LOC127302905, LOC127305659, LOC127306095, LOC127306149, LOC127306652, LOC127306985, LOC127306986, LOC127307179, LOC127307567, LOC127307611, LOC127307680, LOC127307779, LOC127308096, LOC127308473, LOC127308681, LOC127309205, LOC127310835, LOC127311229, LOC127311285, LOC127311641, LOC127311642, LOC127311702, LOC127311794, LOC127312314, LOC127312344, LOC127312349, LOC127313239, LOC127314327, LOC127314475, LOC127314479, LOC127314480, LOC127314481, LOC127314733, LOC127314827, LOC127314888, LOC127315492, LOC127316845, LOC127316971, LOC127317311, LOC127317535, LOC127317845, LOC127318501, LOC127318625, LOC127320993, LOC127321244, LOC127321259, LOC127322079, LOC127323875, LOC127325132, LOC127325718, LOC127325720, LOC127325722, LOC127325734, LOC127325903, LOC127326178, LOC127326573, LOC127327031, LOC127327149, LOC127327175, LOC127327523, LOC127327815, LOC127327889, LOC127330837, LOC127330889, LOC127331285, LOC127331366, LOC127331445, LOC127331454, LOC127331914, LOC127332335, LOC127332446, LOC127332681, LOC127332722, LOC127332901, LOC127333801, LOC127333810, LOC127333849, LOC127334158, LOC127334221, LOC127334223, LOC127334796, LOC127334957, LOC127335021, LOC127335071, LOC127335142, LOC127335627, LOC127335803, LOC127335841, LOC127336170, LOC127336444, LOC127336491, LOC127336492, LOC127336520, LOC127336807, LOC127336860, LOC127338566, LOC127341211, LOC127341280, LOC127341303, LOC127341486, LOC127341488, LOC127341503, LOC127341526, LOC127341703, LOC127341884, LOC127341984, LOC127341988, LOC127342082, LOC127342204, LOC127342700, LOC127342869, LOC127342870, LOC127342871, LOC127343024, LOC127343116, LOC127343429, LOC127343534, LOC127343866, LOC127343902, LOC127344153, LOC127344418, LOC127344474, LOC127344527, LOC127344763, LOC127344949, LOC127345915, LOC127345937, LOC127347487, LOC127348334, LOC127348375, LOC127349336, LOC139829741, LOC139830257